Fatty acid beta-oxidation in Chryseobacterium takakiae

Class: Lipid metabolism. Proteins placed by automatic annotation (unreviewed entries).

Member: 3-hydroxyacyl-CoA dehydrogenase (EC 1.1.1.35). Genes: SAMN05444408_101227 (A0A1M4T5S1)
  a (3S)-3-hydroxyacyl-CoA + NAD(+) = a 3-oxoacyl-CoA + NADH + H(+) [RHEA:22432]
